Cellular respiration > oxidative phosphorylation > NADH dehydrogenase complex > assembly
Secale cereale, MapMan bin assignment (PLAZA 5.0)

Identifier: 2.4.1.5
Parent bin: Cellular respiration > oxidative phosphorylation > NADH dehydrogenase complex
Child terms with annotated genes: Cellular respiration > oxidative phosphorylation > NADH dehydrogenase complex > assembly > assembly factor (CIAF1) (2)

Cellular respiration > oxidative phosphorylation > NADH dehydrogenase complex > assembly > assembly factor (CIAF1) (2):
- GWHGASIY029924
- GWHGASIY042751
